Organism: Metarhizium rileyi. Proteins placed by automatic annotation (unreviewed entries).

Other members. Genes: NOR_07578 (A0A166Y3Y1)

Pathway: 7,8-dihydroneopterin triphosphate biosynthesis (cofactor biosynthesis) in Metarhizium rileyi.
